Pyruvate fermentation in [Eubacterium] cellulosolvens 6

Class: Fermentation. Proteins placed by automatic annotation (unreviewed entries).

Sub-pathway: formate from pyruvate
Step 1 of 1: formate C-acetyltransferase (EC 2.3.1.54). Genes: EubceDRAFT1_1603 (I5AUB9)
  formate + acetyl-CoA = pyruvate + CoA [RHEA:11844]
